Lipopolysaccharide biosynthesis in Acidiphilium cryptum JF-5

Class: Bacterial outer membrane biogenesis. Proteins placed by automatic annotation (unreviewed entries).

Member: 3-deoxy-8-phosphooctulonate synthase (EC 2.5.1.55). Genes: kdsA (Acry_1239, A5FXW8)
  D-arabinose 5-phosphate + phosphoenolpyruvate + H2O = 3-deoxy-alpha-D-manno-2-octulosonate-8-phosphate + phosphate [RHEA:14053]
